MapMan bin: Phytohormone action > jasmonic acid > conjugation and degradation > jasmonoyl-amino acid hydroxylase (CYP94B)
Species: Beta vulgaris subsp. vulgaris
Database: MapMan bin assignment (MapMan store resource 534)
Identifier: 11.7.3.4
Parent bin: Phytohormone action > jasmonic acid > conjugation and degradation

Genes assigned to this bin (1):
- bv5_110360_gihh
